Regulon: Lus10035583.g targets
Species: Linum usitatissimum
Database: PlantRegMap
Method: promoter motif matches that lie in conserved elements or pass the FunTFBS conservation filter

Targets with a functional binding site (FunTFBS) (17):
Lus10016770.g, Lus10035925.g, Lus10000796.g, Lus10000681.g, Lus10038615.g, Lus10014326.g, Lus10002954.g, Lus10021258.g, Lus10016513.g, Lus10035627.g, Lus10003430.g, Lus10026182.g, Lus10027702.g, Lus10017963.g, Lus10011400.g, Lus10003508.g, Lus10014189.g
